# Riboflavin metabolism - Tenacibaculum pacificus
KEGG pathway tpac00740
Organism: Tenacibaculum pacificus (Prokaryotes > Bacteria > Bacteroidota > Tenacibaculum)
The steps and any description are KEGG's general ones. This genome's genes are matched to them by orthology.
Class: Metabolism > Metabolism of cofactors and vitamins

[Riboflavin biosynthesis, plants and bacteria, GTP => riboflavin/FMN/FAD (module M00125, partly present)]
Step 1: GTP => 2,5-Diamino-6-(5-phospho-D-ribosylamino)pyrimidin-4(3H)-one. GTP + 4 H2O <=> Formate + 2,5-Diamino-6-(5-phospho-D-ribosylamino)pyrimidin-4(3H)-one + 2 Orthophosphate (R00425, EC 3.5.4.25). Catalysed by 3,4-dihydroxy 2-butanone 4-phosphate synthase / GTP cyclohydrolase II: ribB (PG913_04700).
Step 2: 2,5-Diamino-6-(5-phospho-D-ribosylamino)pyrimidin-4(3H)-one => 5-Amino-6-(5'-phosphoribosylamino)uracil. Reaction R03459. No gene is listed for this step.
Step 3: 5-Amino-6-(5'-phosphoribosylamino)uracil => 5-Amino-6-(5'-phospho-D-ribitylamino)uracil. Reaction R03458. No gene is listed for this step.
Step 4: 5-Amino-6-(5'-phospho-D-ribitylamino)uracil => 5-Amino-6-(1-D-ribitylamino)uracil. Reaction R07280. No gene is listed for this step.
Step 5: New starting compound: D-Ribulose 5-phosphate => L-3,4-Dihydroxybutan-2-one 4-phosphate. D-Ribulose 5-phosphate <=> L-3,4-Dihydroxybutan-2-one 4-phosphate + Formate (R07281, EC 4.1.99.12). Catalysed by 3,4-dihydroxy 2-butanone 4-phosphate synthase / GTP cyclohydrolase II: ribB.
Step 6: 5-Amino-6-(1-D-ribitylamino)uracil + L-3,4-Dihydroxybutan-2-one 4-phosphate => 6,7-Dimethyl-8-(D-ribityl)lumazine. 5-Amino-6-(1-D-ribitylamino)uracil + L-3,4-Dihydroxybutan-2-one 4-phosphate <=> 6,7-Dimethyl-8-(D-ribityl)lumazine + 2 H2O + Orthophosphate (R04457, EC 2.5.1.78). Catalysed by 6,7-dimethyl-8-ribityllumazine synthase: ribH (PG913_04045).
Step 7: 6,7-Dimethyl-8-(D-ribityl)lumazine => Riboflavin. 2 6,7-Dimethyl-8-(D-ribityl)lumazine <=> Riboflavin + 5-Amino-6-(1-D-ribitylamino)uracil (R00066, EC 2.5.1.9). Catalysed by riboflavin synthase: PG913_01510.
Step 8: Riboflavin => FMN. ATP + Riboflavin <=> ADP + FMN (R00549, EC 2.7.1.26). Catalysed by riboflavin kinase / FMN adenylyltransferase: PG913_12350.
Step 9: FMN => FAD. ATP + FMN <=> Diphosphate + FAD (R00161, EC 2.7.7.2). Catalysed by riboflavin kinase / FMN adenylyltransferase: PG913_12350.

[Further reactions]
- Reduced FMN => Dimethylbenzimidazole. Reduced FMN + Oxygen <=> Dimethylbenzimidazole + D-Erythrose 4-phosphate + H2O (R09083, EC 1.13.11.79). Catalysed by 5,6-dimethylbenzimidazole synthase: bluB (PG913_05140).
